GDP-L-fucose biosynthesis via de novo pathway in Thetidibacter halocola

Class: Nucleotide-sugar biosynthesis. Proteins placed by automatic annotation (unreviewed entries).

Sub-pathway: GDP-L-fucose from GDP-alpha-D-mannose
Step 2 of 2: GDP-L-fucose synthase (EC 1.1.1.271). Genes: fcl (KB874_19280, A0A8J7WEP0)
  GDP-beta-L-fucose + NADP(+) = GDP-4-dehydro-alpha-D-rhamnose + NADPH + H(+) [RHEA:18885]
